A KEGG organism pathway
Organism: Hoeflea sp. IMCC20628 (Prokaryotes > Bacteria > Alphaproteobacteria > Hoeflea)
The steps and any description are KEGG's general ones. This genome's genes are matched to them by orthology.

Reactions:
* Daidzin => Daidzein. Daidzin + H2O <=> Daidzein + beta-D-Glucose (R13051, EC 3.2.1.21). Catalysed by beta-glucosidase: IMCC20628_00287.
* Genistin => Genistein. Genistin + H2O <=> Genistein + beta-D-Glucose (R13052, EC 3.2.1.21). Catalysed by beta-glucosidase: IMCC20628_00287.
* Isoquercitrin => Quercetin. Isoquercitrin + H2O <=> Quercetin + beta-D-Glucose (R13065, EC 3.2.1.21). Catalysed by beta-glucosidase: IMCC20628_00287.
* Naringenin 7-O-beta-D-glucoside => Naringenin. Naringenin 7-O-beta-D-glucoside + H2O <=> Naringenin + beta-D-Glucose (R13081, EC 3.2.1.21). Catalysed by beta-glucosidase: IMCC20628_00287.

Name of this pathway: Degradation of flavonoids - Hoeflea sp. IMCC20628
KEGG pathway hoe00946
Class: Metabolism > Biosynthesis of other secondary metabolites
